Pathway: Xylene degradation - Neorhizobium petrolearium
KEGG pathway npm00622
Organism: Neorhizobium petrolearium (Prokaryotes > Bacteria > Alphaproteobacteria > Neorhizobium)
Projected from a reference pathway through KEGG orthologs, so not all of it need apply to this organism.
Class: Metabolism > Xenobiotics biodegradation and metabolism

## Reactions
* 4-Hydroxy-2-oxopentanoate => Pyruvate + Acetaldehyde. Acetaldehyde + Pyruvate <=> 4-Hydroxy-2-oxopentanoate (R00750, EC 4.1.3.39). Catalysed by 4-hydroxy-2-oxovalerate/4-hydroxy-2-oxohexanoate aldolase: dmpG (QEO92_31660).
* Acetaldehyde <=> Acetyl-CoA. Acetaldehyde + CoA + NAD+ <=> Acetyl-CoA + NADH + H+ (R00228, EC 1.2.1.10). Catalysed by acetaldehyde/propanal dehydrogenase: QEO92_31655.
* 4-Methylcatechol => 2-Hydroxy-5-methyl-cis,cis-muconic semialdehyde. 4-Methylcatechol + Oxygen <=> 2-Hydroxy-5-methyl-cis,cis-muconic semialdehyde (R05295, EC 1.13.11.2). Catalysed by catechol 2,3-dioxygenase: QEO92_31590; catechol 2,3-dioxygenase: QEO92_03780.
* 2-Hydroxy-5-methyl-cis,cis-muconate <=> 2-Oxo-5-methyl-cis-muconate (R05389, EC 5.3.2.6). Catalysed by 4-oxalocrotonate tautomerase: QEO92_22865.
* 4-Hydroxy-2-oxohexanoic acid => Pyruvate + Propanal. Propanal + Pyruvate <=> 4-Hydroxy-2-oxohexanoic acid (R05298, EC 4.1.3.43). Catalysed by 4-hydroxy-2-oxovalerate/4-hydroxy-2-oxohexanoate aldolase: dmpG.
* Propanal <=> Propanoyl-CoA. Propanal + NAD+ + CoA <=> Propanoyl-CoA + NADH + H+ (R09097, EC 1.2.1.87). Catalysed by acetaldehyde/propanal dehydrogenase: QEO92_31655.
* 2,3-Dihydroxytoluene => 2-Hydroxy-6-keto-2,4-heptadienoate. 2,3-Dihydroxytoluene + Oxygen <=> 2-Hydroxy-6-keto-2,4-heptadienoate (R04089, EC 1.13.11.2). Catalysed by catechol 2,3-dioxygenase: QEO92_31590; catechol 2,3-dioxygenase: QEO92_03780.

## Compounds on the reference map, across all species
Pyruvate; Acetyl-CoA; Acetaldehyde; Propanoyl-CoA; Propanal; 2-Hydroxy-2,4-pentadienoate; Toluate; 2,3-Dihydroxytoluene; 4-Hydroxy-2-oxopentanoate; 2-Hydroxy-6-keto-2,4-heptadienoate; p-Cymene; p-Cumic alcohol; 4-Isopropylbenzaldehyde; p-Cumate; cis-2,3-Dihydroxy-2,3-dihydro-p-cumate; 2,3-Dihydroxy-p-cumate; 2-Hydroxy-3-carboxy-6-oxo-7-methylocta-2,4-dienoate; 2-Hydroxy-6-oxo-7-methylocta-2,4-dienoate; 1,6-Dihydroxy-5-methylcyclohexa-2,4-dienecarboxylate; cis-1,2-Dihydroxy-4-methylcyclohexa-3,5-diene-1-carboxylate; 4-Methylcatechol; 1,2-Dihydroxy-6-methylcyclohexa-3,5-dienecarboxylate; p-Xylene; 4-Methylbenzyl alcohol; p-Tolualdehyde; 2-Hydroxy-5-methyl-cis,cis-muconic semialdehyde; 4-Hydroxy-2-oxohexanoic acid; m-Xylene; 3-Methylbenzaldehyde; m-Methylbenzoate; o-Xylene; 2-Methylbenzyl alcohol; 2-Methylbenzaldehyde; o-Toluate; 3-Methylbenzyl alcohol; 2-Hydroxy-5-methyl-cis,cis-muconate; 2-Oxo-5-methyl-cis-muconate; 2-Hydroxy-cis-hex-2,4-dienoate

## Related pathways
* Glycolysis / Gluconeogenesis; Citrate cycle (TCA cycle); Toluene degradation; Propanoate metabolism
